Tetrahydrofolylpolyglutamate biosynthesis in Steccherinum ochraceum

Class: Cofactor biosynthesis. Proteins placed by automatic annotation (unreviewed entries).

Member: tetrahydrofolate synthase (EC 6.3.2.17). Genes: MET7 (EIP91_004239, A0A4R0RHN3)
  (6S)-5,6,7,8-tetrahydrofolyl-(gamma-L-Glu)(n) + L-glutamate + ATP = (6S)-5,6,7,8-tetrahydrofolyl-(gamma-L-Glu)(n+1) + ADP + phosphate + H(+) [RHEA:10580]
Other members. Genes: FOL3 (EIP91_009092, A0A4R0RTS1)
